Vitamin B6 metabolism - Leuconostoc citreum
KEGG pathway lci00750
Organism: Leuconostoc citreum (Prokaryotes > Bacteria > Bacilli > Leuconostoc)
Projected from a reference pathway through KEGG orthologs, so not all of it need apply to this organism.
Class: Metabolism > Metabolism of cofactors and vitamins

Reactions:
* 2-Oxo-3-hydroxy-4-phosphobutanoate <=> O-Phospho-4-hydroxy-L-threonine. O-Phospho-4-hydroxy-L-threonine + 2-Oxoglutarate <=> 2-Oxo-3-hydroxy-4-phosphobutanoate + L-Glutamate (R05085, EC 2.6.1.52). Catalysed by phosphoserine aminotransferase: serC (LCK_00557).
* O-Phospho-4-hydroxy-L-threonine => 4-Hydroxy-L-threonine. O-Phospho-4-hydroxy-L-threonine + H2O <=> 4-Hydroxy-L-threonine + Orthophosphate (R05086, EC 4.2.3.1). Catalysed by threonine synthase: thrC (LCK_00724).
* Pyridoxal => Pyridoxal phosphate. ATP + Pyridoxal <=> ADP + Pyridoxal phosphate (R00174, EC 2.7.1.35). Catalysed by pyridoxine kinase: LCK_00955.
* Pyridoxine => Pyridoxine phosphate. ATP + Pyridoxine <=> ADP + Pyridoxine phosphate (R01909, EC 2.7.1.35). Catalysed by pyridoxine kinase: LCK_00955.
* Pyridoxamine => Pyridoxamine phosphate. ATP + Pyridoxamine <=> ADP + Pyridoxamine phosphate (R02493, EC 2.7.1.35). Catalysed by pyridoxine kinase: LCK_00955.
